Organism: Lacticaseibacillus camelliae DSM 22697 = JCM 13995. Proteins placed by automatic annotation (unreviewed entries).

Sub-pathway: formate from pyruvate
Step 1 of 1: formate C-acetyltransferase (EC 2.3.1.54). Genes: FC75_GL000120 (A0A0R2FHR1)
  formate + acetyl-CoA = pyruvate + CoA [RHEA:11844]

Pathway: pyruvate fermentation (fermentation) in Lacticaseibacillus camelliae DSM 22697 = JCM 13995.
